223184.29 (emmamglass/ProbioticsAndWomensHealth): Pentose phosphate pathway
Organism: Kocuria marina
18 reactions and 23 genes.
The model file names no subsystems; reactions are grouped by the subsystem or pathway that their identifiers have in BiGG, VMH, KEGG or MetaCyc, so a group may be only a fragment of its pathway.
Gene identifiers with a prefix, such as lpil:LIP_1703, appear to be sequence matches in KEGG and can belong to other species.

1. Phosphoglucomutase (rxn34262_c), EC 5.4.2.2, 5.4.2.7
   Ribose 1-phosphate <-> alpha-D-Ribose 5-phosphate  (cytosol)
   Genes: lpil:LIP_1703 or kod:HBK84_10445 or scou:SCORR_v1c07590

2. Transketolase (rxn34273_c), EC 2.2.1.1
   D-Xylulose5-phosphate + alpha-D-Ribose 5-phosphate <-> Glyceraldehyde3-phosphate + Sedoheptulose7-phosphate  (cytosol)
   Genes: kod:HBK84_06420

3. Transaldolase (rxn33318_c), EC 2.2.1.2
   Sedoheptulose7-phosphate + Glyceraldehyde3-phosphate <-> D-Erythrose4-phosphate + D-fructose-6-phosphate  (cytosol)
   Genes: kii:KocCE7_06245 or kii:KocCE7_06250

4. D-Fructose 6-phosphate:D-glyceraldehyde-3-phosphate glycolaldehyde transferase (rxn27536_c), EC 2.2.1.1
   D-Xylulose5-phosphate + D-Erythrose4-phosphate <-> Glyceraldehyde3-phosphate + 6-O-phosphonato-beta-D-fructofuranose  (cytosol)
   Genes: kod:HBK84_06420

5. 2-Deoxy-D-Ribose-5-Phosphate Acetaldehyde-Lyase (D-Glyceraldehyde-3-Phosphate-Forming) (rxn00784_c), EC 4.1.2.4
   deoxyribose-5-phosphate <-> Acetaldehyde + Glyceraldehyde3-phosphate  (cytosol)
   Genes: kod:HBK84_10100

6. 2-Deoxy-D-ribose 1-phosphate 1,5-phosphomutase (rxn01986_c), EC 5.4.2.7
   deoxyribose-1-phosphate <-> deoxyribose-5-phosphate  (cytosol)
   Genes: lpil:LIP_1703

7. Deoxyribokinase (rxn01987_c), EC 2.7.1.15
   ADP + H+ + deoxyribose-5-phosphate <-> Thyminose + ATP  (cytosol)
   Genes: pvl:AOB99_08105

8. D-glucose:ubiquinone oxidoreductase (rxn15633_c), EC 1.1.5.2
   ALPHA-D-GLUCOSE + Q <-> Gluconolactone + QH2  (cytosol)
   Genes: tth:TT_C0202

9. Ribokinase (rxn33469_c), EC 2.7.1.15
   D-Ribose + ATP <-> ribose-5-phosphate + ADP + H+  (cytosol)
   Genes: pvl:AOB99_08105

10. 5-phosphoribose pyrophosphorylase (rxn38273_c), EC 2.7.6.1
   ATP + ribose-5-phosphate <-> AMP + H+ + PRPP  (cytosol)
   Genes: kod:HBK84_09125

11. 5-phosphoribose isomerase (rxn38284_c), EC 5.3.1.6
   ribose-5-phosphate <-> D-Ribulose5-phosphate  (cytosol)
   Genes: kii:KocCE7_05605

12. Phosphogluconate Dehydrogenase (Decarboxylating) (rxn38009_c), EC 1.1.1.351, 1.1.1.44
   NADP + 6-Phospho-D-gluconate <-> D-Ribulose5-phosphate + NADPH + CO2  (cytosol)
   Genes: mkr:MKOR_00050 or snu:SPNA45_01674 or kod:HBK84_07730

13. Erythrose-4-Phosphate Epimerase (rxn28146_c), EC 5.1.3.1
   D-Ribulose5-phosphate <-> D-Xylulose5-phosphate  (cytosol)
   Genes: kii:KocCE7_05970

14. Gluconokinase (rxn34226_c), EC 2.7.1.12
   GLCN + ATP <-> ADP + H+ + 6-Phospho-D-gluconate  (cytosol)
   Genes: kod:HBK84_01360 or krh:KRH_02490 or kii:KocCE7_11050

15. 6-Phosphogluconolactonase (rxn19018_c), EC 3.1.1.31
   6-phospho-D-glucono-1-5-lactone + H2O <-> 6-Phospho-D-gluconate + H+  (cytosol)
   Genes: kii:KocCE7_06230

16. 6-phosphoglucose dehydrogenase (rxn38115_c), EC 1.1.1.49
   NADP + beta-D-Glucose 6-phosphate <-> NADPH + H+ + 6-phospho-D-glucono-1-5-lactone  (cytosol)
   Genes: kod:HBK84_06405 or krh:KRH_00500

17. ATP:2-dehydro-3-deoxy-D-gluconate 6-phosphotransferase (rxn15220_c), EC 2.7.1.45
   ATP + 2-keto-3-deoxygluconate <-> 2-Dehydro-3-deoxy-D-galactonate 6-phosphate + ADP + H+  (cytosol)
   Genes: llp:GH975_03455

18. ATP:(R)-glycerate 2-phosphotransferase (rxn27876_c), EC 2.7.1.-, 2.7.1.165, 2.7.1.31
   ATP + Glycerate <-> ADP + H+ + 2-Phospho-D-glycerate  (cytosol)
   Genes: kii:KocCE7_10690